L-lysine biosynthesis via DAP pathway in Palleronia marisminoris

Class: Amino-acid biosynthesis. Proteins placed by automatic annotation (unreviewed entries).

Sub-pathway: (S)-tetrahydrodipicolinate from L-aspartate
Step 1 of 4: aspartate kinase (EC 2.7.2.4). Genes: lysC (PAM7066_00905, A0A1Y5RXR8)
  L-aspartate + ATP = 4-phospho-L-aspartate + ADP [RHEA:23776]
Step 2 of 4: aspartate-semialdehyde dehydrogenase (EC 1.2.1.11). Genes: asd2 (PAM7066_01897, A0A1Y5SR37)
  L-aspartate 4-semialdehyde + phosphate + NADP(+) = 4-phospho-L-aspartate + NADPH + H(+) [RHEA:24284]
Step 3 of 4: 4-hydroxy-tetrahydrodipicolinate synthase (EC 4.3.3.7). Genes: dapA_3 (PAM7066_02416, A0A1Y5SZE3)
  L-aspartate 4-semialdehyde + pyruvate = (2S,4S)-4-hydroxy-2,3,4,5-tetrahydrodipicolinate + H2O + H(+) [RHEA:34171]
Step 4 of 4: 4-hydroxy-tetrahydrodipicolinate reductase (EC 1.17.1.8). Genes: dapB (PAM7066_01833, A0A1Y5SKW3)
  (S)-2,3,4,5-tetrahydrodipicolinate + NADP(+) + H2O = (2S,4S)-4-hydroxy-2,3,4,5-tetrahydrodipicolinate + NADPH + H(+) [RHEA:35331]
  (S)-2,3,4,5-tetrahydrodipicolinate + NAD(+) + H2O = (2S,4S)-4-hydroxy-2,3,4,5-tetrahydrodipicolinate + NADH + H(+) [RHEA:35323]

Sub-pathway: LL-2,6-diaminopimelate from (S)-tetrahydrodipicolinate (succinylase route)
Step 1 of 3: 2,3,4,5-tetrahydropyridine-2,6-dicarboxylate N-succinyltransferase (EC 2.3.1.117). Genes: dapD (PAM7066_03358, A0A1Y5TLQ5)
  (S)-2,3,4,5-tetrahydrodipicolinate + succinyl-CoA + H2O = (S)-2-succinylamino-6-oxoheptanedioate + CoA [RHEA:17325]
Step 3 of 3: succinyl-diaminopimelate desuccinylase (EC 3.5.1.18). Genes: dapE_1 (PAM7066_03361, A0A1Y5TLV7)
  N-succinyl-(2S,6S)-2,6-diaminopimelate + H2O = (2S,6S)-2,6-diaminopimelate + succinate [RHEA:22608]

Sub-pathway: DL-2,6-diaminopimelate from LL-2,6-diaminopimelate
Step 1 of 1: diaminopimelate epimerase (EC 5.1.1.7). Genes: dapF (PAM7066_03367, A0A1Y5TM45)
  (2S,6S)-2,6-diaminopimelate = meso-2,6-diaminopimelate [RHEA:15393]

Sub-pathway: L-lysine from DL-2,6-diaminopimelate
Step 1 of 1: diaminopimelate decarboxylase (EC 4.1.1.20). Genes: lysA (PAM7066_02529, A0A1Y5T1F5)
  meso-2,6-diaminopimelate + H(+) = L-lysine + CO2 [RHEA:15101]
